Organism: Bacteroides timonensis AP1
Category: Metabolite Pathway / Metabolic
Propagated by homology from SMP0002064

## Description
Allantoin can be degraded in anaerobic conditions. The first step involves allantoin being degraded by an allantoinase resulting in an allantoate. This compound in turn is metabolized by reacting with water and 2 hydrogen ions through an allantoate amidohydrolase resulting in the release of a carbon dioxide, ammonium and an S-ureidoglycine. The latter compund is further degrades through a S-ureidoglycine aminohydrolase resulting in the release of an ammonium and an S-ureidoglycolate. S-ureidoglycolate can be metabolized into oxalurate by two different reactions. The first reactions involves a NAD driven ureidoglycolate dehydrogenase resulting in the release of a hydrogen ion , an NADH and a oxalurate. On the other hand S-ureidoglycolate can react with NADP resulting in the release of an NADPH, a hydroge ion and an oxalurate. It is hypothesized that oxalurate can interact with a phosphate and release a a carbamoyl phosphate and an oxamate. The carbamoyl phosphate can be further degraded by reacting with an ADP, and a hydrogen ion through a carbamate kinase resulting in the release of an ammonium , ATP and carbon dioxide

## Compounds and other labels in the diagram
(S)-(+)-allantoin; (S)-Ureidoglycolic acid; Adenosine diphosphate; Adenosine triphosphate; Allantoic acid; Ammonium; Carbamoyl phosphate; Carbon dioxide; Hydrogen Ion; NAD; NADH; NAD  H+; NADP; NADPH; Oxalureate; Oxamate; Phosphate; S-ureidoglycine; Water

Pathway: Allantoin Degradation (Anaerobic) (SMP0645767, PW686112)